A KEGG organism pathway
Organism: Bartonella apihabitans (Prokaryotes > Bacteria > Alphaproteobacteria > Bartonella)
Projected from a reference pathway through KEGG orthologs, so not all of it need apply to this organism.

[Reactions]
* 3-Hydroxyanthranilate => Cinnavalininate. 2 3-Hydroxyanthranilate + 4 Oxygen <=> Cinnavalininate + 2 Superoxide + 2 Hydrogen peroxide + 2 H+ (R02670, EC 1.11.1.6). Catalysed by catalase: BBC0178_006000.
* Indole-3-acetaldehyde => Indole-3-acetate. Indole-3-acetaldehyde + NAD+ + H2O <=> Indole-3-acetate + NADH + H+ (R02678, EC 1.2.1.3). Catalysed by aldehyde dehydrogenase (NAD+): BBC0178_019920, BBC0178_019930.
* 2-Oxoadipate => Glutaryl-CoA. 2-Oxoadipate + CoA + NAD+ <=> Glutaryl-CoA + CO2 + NADH + H+ (R01933, EC 1.2.1.-). Catalysed by dihydrolipoyl dehydrogenase: BBC0178_009220, BBC0178_022880; 2-oxoglutarate dehydrogenase E2 component (dihydrolipoamide succinyltransferase): BBC0178_022910.
* Acetoacetyl-CoA => Acetyl-CoA. 2 Acetyl-CoA <=> CoA + Acetoacetyl-CoA (R00238, EC 2.3.1.9). Catalysed by acetyl-CoA C-acetyltransferase: BBC0178_002380.
* 5-Hydroxyindoleacetaldehyde => 5-Hydroxyindoleacetate. 5-Hydroxyindoleacetaldehyde + NAD+ + H2O <=> 5-Hydroxyindoleacetate + H+ + NADH (R04903, EC 1.2.1.3). Catalysed by aldehyde dehydrogenase (NAD+): BBC0178_019920, BBC0178_019930.

The pathway described above: Tryptophan metabolism - Bartonella apihabitans
KEGG pathway bapa00380
Class: Metabolism > Amino acid metabolism
